Cryptococcus neoformans var. grubii H99 (sysyboom/iCNG99): Phenylalanine metabolism
Organism: Cryptococcus neoformans
13 reactions and 19 genes.

1. L-Phenylalanine:2-oxoglutarate aminotransferase (R00694_c), EC 2.6.1.1, 2.6.1.5, 2.6.1.9, 2.6.1.57
   L-Phenylalanine + 2-Oxoglutarate ⇌ Phenylpyruvate + L-Glutamate  (cytoplasm)
   Genes: CNAG_06555 or CNAG_06088 or CNAG_06026 or CNAG_03812 or CNAG_03808 or CNAG_05676 or CNAG_03828
   Note: homology;annotation;merlin

2. Phenyllactate:NAD+ oxidoreductase (R01370_c), EC 1.1.1.110, 1.1.1.237
   Phenyllactate + NAD+ ⇌ Phenylpyruvate + NADH + H+  (cytoplasm)
   Genes: CNAG_05979

3. phenyllactate:NADP+ oxidoreductase (R01371_c), EC 1.1.1.237
   Phenyllactate + NADP+ ⇌ Phenylpyruvate + NADPH + H+  (cytoplasm)
   Genes: CNAG_05979

4. phenylpyruvate carboxy-lyase (phenylacetaldehyde-forming) (R01377_c), EC 4.1.1.43, 4.1.1.-
   Phenylpyruvate + H+ → Phenylacetaldehyde + CO2  (cytoplasm)
   Genes: CNAG_04659

5. Phenylacetaldehyde:NAD+ oxidoreductase (R02536_c), EC 1.2.1.5, 1.2.1.39
   Phenylacetaldehyde + NAD+ + H2O ⇌ Phenylacetic acid + NADH + 2 H+  (cytoplasm)
   Genes: CNAG_06010 or CNAG_06018

6. Aldehyde:NADP+ oxidoreductase (R02537_c), EC 1.2.1.5
   Phenylacetaldehyde + NADP+ + H2O ⇌ Phenylacetic acid + NADPH + 2 H+  (cytoplasm)
   Genes: CNAG_06010 or CNAG_06018

7. L-Phenylalanine:2-oxoglutarate aminotransferase (R00694_m), EC 2.6.1.1, 2.6.1.5, 2.6.1.9, 2.6.1.57
   L-Phenylalanine + 2-Oxoglutarate ⇌ Phenylpyruvate + L-Glutamate  (mitochondria)
   Genes: CNAG_06555 or CNAG_06088 or CNAG_06026 or CNAG_03812 or CNAG_03808 or CNAG_05676 or CNAG_03828
   Note: homology;annotation;merlin

8. (3S)-3-hydroxyacyl-CoA hydro-lyase (R06942_m), EC 4.2.1.17
   H2O + 5-Carboxy-2-pentenoyl-CoA ⇌ (3S)-3-Hydroxyadipyl-CoA  (mitochondria)
   Genes: CNAG_04531
   Note: homology;annotation

9. (S)-3-hydroxyacyl-CoA:NAD+ oxidoreductase (R06941_m), EC 1.1.1.35, 1.1.1.157
   NAD+ + (3S)-3-Hydroxyadipyl-CoA ⇌ NADH + H+ + 3-Oxoadipyl-CoA  (mitochondria)
   Genes: CNAG_04308 or CNAG_05378 or CNAG_00861 or CNAG_03134 or CNAG_04553
   Note: homology;annotation

10. (S)-3-hydroxyacyl-CoA:NAD+ oxidoreductase (R06941_c), EC 1.1.1.35, 1.1.1.157
   NAD+ + (3S)-3-Hydroxyadipyl-CoA ⇌ NADH + H+ + 3-Oxoadipyl-CoA  (cytoplasm)
   Genes: CNAG_04308 or CNAG_05378 or CNAG_00861 or CNAG_03134 or CNAG_04553
   Note: homology;annotation

11. (S)-3-hydroxyacyl-CoA:NAD+ oxidoreductase (R06941_n), EC 1.1.1.35, 1.1.1.157
   NAD+ + (3S)-3-Hydroxyadipyl-CoA ⇌ NADH + H+ + 3-Oxoadipyl-CoA  (nucleus)
   Genes: CNAG_04308 or CNAG_05378 or CNAG_00861 or CNAG_03134 or CNAG_04553
   Note: homology;annotation

12. 2-phenylacetamide amidohydrolase (R02540_c), EC 3.5.1.4
   H2O + H+ + 2-Phenylacetamide → Phenylacetic acid + Ammonia  (cytoplasm)
   Genes: CNAG_02365 or CNAG_06482
   Note: homology;annotation

13. 2-phenylacetamide amidohydrolase (R02540_m), EC 3.5.1.4
   H2O + H+ + 2-Phenylacetamide → Phenylacetic acid + Ammonia  (mitochondria)
   Genes: CNAG_02365 or CNAG_06482
   Note: homology;annotation